MapMan bin: External stimuli response > temperature > cold response
Species: Anthoceros agrestis
Database: MapMan bin assignment (PLAZA 5.0)
Identifier: 26.4.3
Parent bin: External stimuli response > temperature
Child terms with annotated genes: External stimuli response > temperature > cold response > cold sensor (COLD1) (3); External stimuli response > temperature > cold response > cold-responsive mRNA chaperone (CSD) (1); External stimuli response > temperature > cold response > ICE-CBF cold acclimation transcriptional cascade (1)

External stimuli response > temperature > cold response > cold sensor (COLD1) (3):
AagrBONN_evm.TU.Sc2ySwM_117.727, AagrBONN_evm.TU.Sc2ySwM_369.165, AagrBONN_evm.TU.Sc2ySwM_369.410

External stimuli response > temperature > cold response > cold-responsive mRNA chaperone (CSD) (1):
AagrBONN_evm.TU.Sc2ySwM_368.302

External stimuli response > temperature > cold response > ICE-CBF cold acclimation transcriptional cascade (1):
- AagrBONN_evm.TU.Sc2ySwM_368.1570
